Porphyrin metabolism - Bartonella quintana RM-11
KEGG pathway bqr00860
Organism: Bartonella quintana RM-11 (Prokaryotes > Bacteria > Alphaproteobacteria > Bartonella)
The steps and any description are KEGG's general ones. This genome's genes are matched to them by orthology.
Class: Metabolism > Metabolism of cofactors and vitamins

Reactions:
* Hydrogenobyrinate a,c diamide => Cob(II)yrinate a,c diamide. Hydrogenobyrinate a,c diamide + Cobalt ion + ATP + H2O <=> Cob(II)yrinate a,c diamide + Orthophosphate + ADP + H+ (R05227, EC 6.6.1.2). Catalysed by cobaltochelatase CobS: RM11_1179; cobaltochelatase CobT: RM11_1180.
* L-Glutamate => L-Glutamyl-tRNA(Glu). tRNA(Glu) + L-Glutamate + ATP <=> L-Glutamyl-tRNA(Glu) + Diphosphate + AMP (R05578, EC 6.1.1.17). Catalysed by glutamyl-tRNA synthetase: RM11_0640, RM11_0647.
* Cob(II)yrinate a,c diamide => Cob(I)yrinate a,c diamide. 2 Cob(II)yrinate a,c diamide + Reduced FMN <=> 2 Cob(I)yrinate a,c diamide + FMN + 2 H+ (R05218, EC 1.16.8.-). Catalysed by cob(II)yrinic acid a,c-diamide reductase: RM11_0704.
* Heme => Heme O. Heme + H2O + trans,trans-Farnesyl diphosphate <=> Heme O + Diphosphate (R07411, EC 2.5.1.141). Catalysed by heme o synthase: RM11_0346.
* Heme O => Heme A. Heme O + H2O + 2 Acceptor <=> Heme A + 2 Reduced acceptor (R07412, EC 1.17.99.9). Catalysed by heme a synthase: RM11_0516.
